RNA processing > RNA modification > mRNA methylation > N6-methylated AMP degradation
Populus trichocarpa, MapMan bin assignment (PLAZA 5.0)

Identifier: 16.5.8.4
Parent bin: RNA processing > RNA modification > mRNA methylation
Child terms with annotated genes: RNA processing > RNA modification > mRNA methylation > N6-methylated AMP degradation > N6-methylated-AMP deaminase (MAPDA/ADAL) (1)

RNA processing > RNA modification > mRNA methylation > N6-methylated AMP degradation > N6-methylated-AMP deaminase (MAPDA/ADAL) (1):
- LOC18111284 (N6-mAMP deaminase)
